Organism: Leptotrichia wadei. Proteins placed by automatic annotation (unreviewed entries).

Other members. Genes: HMPREF3180_01512 (A0A134A8V2)

Pathway: L-methionine biosynthesis via salvage pathway (amino-acid biosynthesis) in Leptotrichia wadei.
